Organism: Zea mays M162W
Source: MaizeGDB_E2P2_M162W E2P2 pathway table (computationally predicted pathway/genome database)

Reactions in order:
1. (3S)-2,3-epoxy-2,3-dihydrosqualene => β-amyrin (EC 5.4.99.39)
   enzyme: beta-amyrin synthase, encoded by Zm00033ab031510, Zm00033ab031630, Zm00033ab278900
2. (3S)-2,3-epoxy-2,3-dihydrosqualene => cycloartenol (EC 5.4.99.8)
   enzyme: cycloartenol synthase, encoded by Zm00033ab220740, Zm00033ab245300, Zm00033ab356590, Zm00033ab356610, Zm00033ab438040

Genes (8): Zm00033ab031510, Zm00033ab031630, Zm00033ab278900, Zm00033ab220740, Zm00033ab245300, Zm00033ab356590, Zm00033ab356610, Zm00033ab438040

Pathway name: avenacin biosynthesis, initial reactions

Identifier: PWY-6115
Pathway class: Triterpenoid Biosynthesis
Linked pathways: cycloartenol -> phytosterol biosynthesis (plants); (3S)-2,3-epoxy-2,3-dihydrosqualene -> epoxysqualene biosynthesis
Evidence in the reference record: computational

Summary (from the reference record of this pathway):
avenacin is a antifungal saponins in which the aglycones are β-amyrin-derived pentacyclic triterpenoids esterified with either N-methylanthranilic acid or benzoic acid, and the sugar unit is a branched trisaccharide. They are found exclusively in Avena oat roots and have been implicated in the resistance of Avena seedlings to the fungal soil pathogen Gaeumannomyces graminis var. tritici, the causal agent of `take-all' disease of wheat and barley. The pentacyclic triterpenoid part of the avenacins, in common with the tetracyclic triterpenoid ring system of the phytosterols and their conjugates, is formed from mevalonic acid by way of isopentenyl diphosphate, farnesyl diphosphate and 2,3-oxidosqualene. The avenacin and phytosterol pathways then diverge with the cyclization of (3S)-2,3-epoxy-2,3-dihydrosqualene to form the β-amyrin needed for avenacin biosynthesis and the cycloartenol needed for phytosterol biosynthesis. The formation of avenacin from β-amyrin requires: (i) extensive oxyfunctionalization of the pentacyclic triterpenoid nucleus of b- amyrin, (ii) esterification of the partly or fully functionalized β-amyrin nucleus with either N-methylanthranilic acid, avenacin A-1 and B-1 or benzoic acid avenacin A-2 and B-2 [PMID 10872206].
